L-lysine biosynthesis via DAP pathway in Methylobacterium oryzihabitans

Class: Amino-acid biosynthesis. Proteins placed by automatic annotation (unreviewed entries).

Sub-pathway: (S)-tetrahydrodipicolinate from L-aspartate
Step 1 of 4: aspartate kinase (EC 2.7.2.4). Genes: EOE48_07900 (A0A437PB37)
  L-aspartate + ATP = 4-phospho-L-aspartate + ADP [RHEA:23776]
Step 2 of 4: aspartate-semialdehyde dehydrogenase (EC 1.2.1.11). Genes: asd (EOE48_12815, A0A437P6J3)
  L-aspartate 4-semialdehyde + phosphate + NADP(+) = 4-phospho-L-aspartate + NADPH + H(+) [RHEA:24284]
Step 3 of 4: 4-hydroxy-tetrahydrodipicolinate synthase (EC 4.3.3.7). Genes: dapA (EOE48_14160, A0A437P5J5)
  L-aspartate 4-semialdehyde + pyruvate = (2S,4S)-4-hydroxy-2,3,4,5-tetrahydrodipicolinate + H2O + H(+) [RHEA:34171]
Step 4 of 4: 4-hydroxy-tetrahydrodipicolinate reductase (EC 1.17.1.8). Genes: dapB (EOE48_10500, A0A3S2VB23)
  (S)-2,3,4,5-tetrahydrodipicolinate + NAD(+) + H2O = (2S,4S)-4-hydroxy-2,3,4,5-tetrahydrodipicolinate + NADH + H(+) [RHEA:35323]
  (S)-2,3,4,5-tetrahydrodipicolinate + NADP(+) + H2O = (2S,4S)-4-hydroxy-2,3,4,5-tetrahydrodipicolinate + NADPH + H(+) [RHEA:35331]

Sub-pathway: LL-2,6-diaminopimelate from (S)-tetrahydrodipicolinate (succinylase route)
Step 1 of 3: 2,3,4,5-tetrahydropyridine-2,6-dicarboxylate N-succinyltransferase (EC 2.3.1.117). Genes: dapD (EOE48_17145, A0A437P291)
  (S)-2,3,4,5-tetrahydrodipicolinate + succinyl-CoA + H2O = (S)-2-succinylamino-6-oxoheptanedioate + CoA [RHEA:17325]
Step 3 of 3: succinyl-diaminopimelate desuccinylase (EC 3.5.1.18). Genes: dapE (EOE48_08075, A0A437PAP6)
  N-succinyl-(2S,6S)-2,6-diaminopimelate + H2O = (2S,6S)-2,6-diaminopimelate + succinate [RHEA:22608]

Sub-pathway: DL-2,6-diaminopimelate from LL-2,6-diaminopimelate
Step 1 of 1: diaminopimelate epimerase (EC 5.1.1.7). Genes: dapF (EOE48_04750, A0A437PEG0)
  (2S,6S)-2,6-diaminopimelate = meso-2,6-diaminopimelate [RHEA:15393]

Sub-pathway: L-lysine from DL-2,6-diaminopimelate
Step 1 of 1: diaminopimelate decarboxylase (EC 4.1.1.20). Genes: lysA (EOE48_13565, A0A3S2YR00)
  meso-2,6-diaminopimelate + H(+) = L-lysine + CO2 [RHEA:15101]
